A KEGG organism pathway
Organism: Methylobacterium tardum (Prokaryotes > Bacteria > Alphaproteobacteria > Methylobacterium)
Derived from the reference map by orthology, which does not show that the pathway is active here.

Reactions:
  4-Hydroxybenzoate + all-trans-Polyprenyl diphosphate => 4-Hydroxy-3-polyprenylbenzoate. all-trans-Polyprenyl diphosphate + 4-Hydroxybenzoate <=> 4-Hydroxy-3-polyprenylbenzoate + Diphosphate (R05000, EC 2.5.1.39). Catalysed by 4-hydroxybenzoate polyprenyltransferase: ubiA (M6G65_31035).
  2-Methoxy-6-all-trans-polyprenyl-1,4-benzoquinol => 5-Methoxy-2-methyl-3-(all-trans-polyprenyl)benzene-1,4-diol. S-Adenosyl-L-methionine + 2-Methoxy-6-all-trans-polyprenyl-1,4-benzoquinol <=> S-Adenosyl-L-homocysteine + 5-Methoxy-2-methyl-3-(all-trans-polyprenyl)benzene-1,4-diol (R09737, EC 2.1.1.201). Catalysed by demethylmenaquinone methyltransferase / 2-methoxy-6-polyprenyl-1,4-benzoquinol methylase: ubiE (M6G65_01285).
  Demethylmenaquinol => Menaquinol. Demethylmenaquinol + S-Adenosyl-L-methionine <=> Menaquinol + S-Adenosyl-L-homocysteine (R09736, EC 2.1.1.163). Catalysed by demethylmenaquinone methyltransferase / 2-methoxy-6-polyprenyl-1,4-benzoquinol methylase: ubiE.
  2-Polyprenyl-6-hydroxyphenol => 2-Polyprenyl-6-methoxyphenol. 2-Polyprenyl-6-hydroxyphenol + S-Adenosyl-L-methionine <=> 2-Polyprenyl-6-methoxyphenol + S-Adenosyl-L-homocysteine (R08769, EC 2.1.1.222). Catalysed by 2-polyprenyl-6-hydroxyphenyl methylase / 3-demethylubiquinone-9 3-methyltransferase: ubiG (M6G65_00715).
  3-Demethylubiquinol => Ubiquinol. S-Adenosyl-L-methionine + 3-Demethylubiquinol <=> S-Adenosyl-L-homocysteine + Ubiquinol (R12657, EC 2.1.1.64). Catalysed by 2-polyprenyl-6-hydroxyphenyl methylase / 3-demethylubiquinone-9 3-methyltransferase: ubiG.
  Phylloquinone => Phylloquinol. Phylloquinone + NADH + H+ <=> Phylloquinol + NAD+ (R03816, EC 1.6.5.2). Catalysed by NAD(P)H dehydrogenase (quinone): wrbA (M6G65_23020).
  Menaquinone => Menaquinol. Menaquinone + H+ + NADH <=> Menaquinol + NAD+ (R02964, EC 1.6.5.2). Catalysed by NAD(P)H dehydrogenase (quinone): wrbA.
  2-Polyprenyl-6-methoxy-1,4-benzoquinone + S-Adenosyl-L-methionine <=> 2-Polyprenyl-3-methyl-6-methoxy-1,4-benzoquinone + S-Adenosyl-L-homocysteine (R08774). Catalysed by demethylmenaquinone methyltransferase / 2-methoxy-6-polyprenyl-1,4-benzoquinol methylase: ubiE.

Compounds on the reference map, across all species:
L-Tyrosine; 4-Hydroxybenzoate; p-Coumaroyl-CoA; Chorismate; Geranyl diphosphate; Geranylgeranyl diphosphate; Ubiquinol; Ubiquinone; trans-Cinnamate; Homogentisate; 4-Coumarate; Menaquinone; Isochorismate; 3-(4-Hydroxyphenyl)pyruvate; Phylloquinone; alpha-Tocopherol; gamma-Tocopherol; 2-Succinylbenzoate; 4-Hydroxybenzoyl-CoA; 2-Succinylbenzoyl-CoA; Phylloquinol; 1,4-Dihydroxy-2-naphthoate; (R)-3-(4-Hydroxyphenyl)lactate; 4-(beta-D-Glucosyloxy)benzoate; all-trans-Nonaprenyl diphosphate; Phytyl diphosphate; 2-Polyprenylphenol; (1R,6R)-6-Hydroxy-2-succinylcyclohexa-2,4-diene-1-carboxylate; Menaquinol; all-trans-Polyprenyl diphosphate; 4-Hydroxy-3-polyprenylbenzoate; Vitamin K1 epoxide; Spirodilactone; Geranylhydroquinone; 2-Phytyl-1,4-naphthoquinone; delta-Tocopherol; beta-Tocopherol; alpha-Tocotrienol; beta-Tocotrienol; gamma-Tocotrienol; delta-Tocotrienol; 1,4-Dihydroxy-2-naphthoyl-CoA; 2-Methyl-6-phytylquinol; 2,3-Dimethyl-5-phytylquinol; 2-Succinyl-5-enolpyruvyl-6-hydroxy-3-cyclohexene-1-carboxylate; Plastoquinol-9; Futalosine; Dehypoxanthine futalosine; Cyclic dehypoxanthine futalosine; 1,4-Dihydroxy-6-naphthoate; Shikonin; 2-Polyprenyl-6-hydroxyphenol; 2-Polyprenyl-6-methoxyphenol; 3,4-Dihydroxy-5-polyprenylbenzoate; 3-Methoxy-4-hydroxy-5-polyprenylbenzoate; 2-Polyprenyl-3-methyl-6-methoxy-1,4-benzoquinone; 2-Polyprenyl-3-methyl-5-hydroxy-6-methoxy-1,4-benzoquinone; 2-Methyl-6-solanyl-1,4-benzoquinol; Geranyl-hydroxybenzoate; 3''-Hydroxy-geranylhydroquinone; Deoxyshikonin; Dihydroechinofuran; Dihydroshikonofuran; Demethylmenaquinol; 2-Methoxy-6-all-trans-polyprenyl-1,4-benzoquinol; 5-Methoxy-2-methyl-3-(all-trans-polyprenyl)benzene-1,4-diol; 2,3-Epoxymenaquinone; 6-Geranylgeranyl-2-methylbenzene-1,4-diol; 6-Geranylgeranyl-2,3-dimethylbenzene-1,4-diol; 3-[(1-Carboxyvinyl)oxy]benzoate; 6-Amino-6-deoxyfutalosine; Demethylphylloquinol; 3-Demethylubiquinol; 2-Carboxy-1,4-naphthoquinone

This pathway is Ubiquinone and other terpenoid-quinone biosynthesis - Methylobacterium tardum.
KEGG pathway mtad00130
Class: Metabolism > Metabolism of cofactors and vitamins

Ubiquinone (UQ), also called coenzyme Q, and plastoquinone (PQ) are electron carriers in oxidative phosphorylation and photosynthesis, respectively. The quinoid nucleus of ubiquinone is derived from the shikimate pathway; 4-hydroxybenzoate is directly formed from chorismate in bacteria, while it can be formed from either chorismate or tyrosine in yeast. The following biosynthesis of terpenoid moiety involves reactions of prenylation, decarboxylation, and three hydroxylations alternating with three methylations. The order of these reactions are somewhat different between bacteria and yeast. Phylloquinone (vitamin K1), menaquinone (vitamin K2), and tocopherol (vitamin E) are fat-soluble vitamins. Phylloquinone is a compound present in all photosynthetic plants serving as a cofactor for photosystem I-mediated electron transport. Menaquinone is an obligatory component of the electron-transfer pathway in bacteria.

Related pathways:
  Oxidative phosphorylation; Phenylalanine, tyrosine and tryptophan biosynthesis; Terpenoid backbone biosynthesis
